Gut microbiome atlas model msp_2209: Pyrimidine metabolism
Organism: unclassified Succinatimonas (metagenomic species pangenome msp_2209)
23 reactions.
The model file names no subsystems; reactions are grouped by the subsystem or pathway that their identifiers have in BiGG, VMH, KEGG or MetaCyc, so a group may be only a fragment of its pathway.

reaction | equation | compartment | EC | gene rule | PMID
rxn00362: Cytidine-5'-monophosphate phosphoribo(deoxyribo)hydrolase | H2O + CMP <=> ribose-5-phosphate + Cytosine | cytosol | 3.2.2.10 | - | -
rxn00363: Cytidine-5'-monophosphate phosphohydrolase | H2O + CMP => Phosphate + H+ + Cytidine | cytosol | 3.1.3.5, 3.1.3.5 | - | -
rxn00364: ATP:CMP phosphotransferase | ATP + CMP <=> ADP + CDP | cytosol | 2.7.4.14 | - | -
rxn00412: UTP:ammonia ligase(ADP-forming) | H2O + ATP + L-Glutamine + UTP => ADP + Phosphate + L-Glutamate + CTP + 2 H+ | cytosol | 6.3.4.2 | - | -
rxn00710: Orotidine-5'-phosphate carboxy-lyase | H+ + Orotidylic acid <=> CO2 + UMP | cytosol | 4.1.1.23 | - | -
rxn00119: ATP:nucleoside-phosphate phosphotransferase | ATP + UMP <=> ADP + UDP | cytosol | 2.7.4.4, 2.7.4.14, 2.7.4.22, 2.7.4.- | - | -
rxn00708: Uridine 5'-monophosphate phosphohydrolase | H2O + UMP => Phosphate + H+ + Uridine | cytosol | 3.1.3.5, 3.1.3.5 | - | -
rxn00797: Uridine ribohydrolase | H2O + Uridine <=> Uracil + D-Ribose | cytosol | 3.2.2.3, 3.2.2.8 | - | -
rxn00711: UMP:pyrophosphate phosphoribosyltransferase | Uracil + PRPP => PPi + UMP | cytosol | 2.4.2.9 | - | -
rxn01799: deoxyuridine:orthophosphate 2-deoxy-D-ribosyltransferase | Phosphate + H+ + Deoxyuridine <=> Uracil + deoxyribose-1-phosphate | cytosol | 2.4.2.1, 2.4.2.4, 2.4.2.23, 2.4.2.2 | - | -
rxn01018: Carbamoyl-phosphate:L-aspartate carbamoyltransferase | L-Aspartate + Carbamoylphosphate => Phosphate + 2 H+ + N-Carbamoyl-L-aspartate | cytosol | 2.1.3.2 | - | -
rxn01465: (S)-Dihydroorotate amidohydrolase | H2O + S-Dihydroorotate <=> H+ + N-Carbamoyl-L-aspartate | cytosol | 3.5.2.3 | - | -
rxn01513: ATP:dTMP phosphotransferase | ATP + dTMP <=> ADP + dTDP | cytosol | 2.7.4.12, 2.7.4.9 | - | -
rxn02522: 2',3'-Cyclic UMP 3'-nucleotidohydrolase | H2O + 2',3'-Cyclic UMP => 3'-UMP | cytosol | 3.1.4.16 | - | -
rxn01367: Uridine 3'-monophosphate phosphohydrolase | H2O + 3'-UMP => Phosphate + H+ + Uridine | cytosol | 3.1.3.6 | - | -
rxn02762: 2',3'-Cyclic CMP 3'-nucleotidohydrolase | H2O + 2',3'-Cyclic CMP => 3'-CMP | cytosol | 3.1.4.16 | - | -
rxn01704: Cytidine 3'-phosphate phosphohydrolase | H2O + 3'-CMP => Phosphate + H+ + Cytidine | cytosol | 3.1.3.6 | - | -
rxn05236: Ribonucleotide reductase: UTP | UTP + trdrd => H2O + dUTP + trdox | cytosol | 1.17.4.2 | - | -
rxn01519: dUTP nucleotidohydrolase | H2O + dUTP => PPi + dUMP | cytosol | 3.6.1.19, 3.6.1.23 | - | -
rxn01521: 5'-nucleotidase (dUMP) | H2O + dUMP => Phosphate + H+ + Deoxyuridine | cytosol | 3.1.3.5, 3.1.3.5 | - | -
rxn05289: TRDR | NADP + trdrd => NADPH + H+ + trdox | cytosol | 1.6.4.5, 1.8.1.9 | - | -
rxn06075: 2'-Deoxyuridine 5'-diphosphate:oxidized-thioredoxin | UDP + trdrd => H2O + dUDP + trdox | cytosol | 1.17.4.1 | - | -
rxn14299: (S)-dihydroorotate:quinone oxidoreductase | S-Dihydroorotate + Chinone => Orotate + Quinol | cytosol | 1.3.5.2 | - | -